Rhizobium sp. IE4771
====================

Carbohydrate-active enzymes of this genome, by CAZy family (locus or protein name [GenBank protein]).
Taxonomy ID: 1301032
Lineage: cellular organisms; Bacteria; Pseudomonadati; Pseudomonadota; Alphaproteobacteria; Hyphomicrobiales; Rhizobiaceae; Rhizobium/Agrobacterium group; Rhizobium; unclassified Rhizobium
Glycoside Hydrolases (GH) in 78 proteins; GlycosylTransferases (GT) in 69 proteins; Polysaccharide Lyases (PL) in 2 proteins; Carbohydrate Esterases (CE) in 6 proteins; Carbohydrate-Binding Modules (CBM) in 10 proteins

GH1
  IE4771_CH03966 [AIC29028.1]
GH2
  IE4771_CH04382 [AIC29428.1]
  IE4771_CH04033 (LacZ) [AIC29095.1]
  IE4771_CH02590 [AIC27690.1]
GH3
  IE4771_PC00269 [AIC30394.1]
  IE4771_PD00538 (Bgls-2) [AIC31092.1]
  IE4771_PA00167 (Bgls-1) [AIC29673.1]
  IE4771_CH01904 (NagZ) [AIC27025.1]
GH4
  IE4771_PC00095 (Melα-2) [AIC30221.1]
  IE4771_PC00090 (Melα-1) [AIC30216.1]
  IE4771_PC00097 (fragment) [AIC30223.1]
GH5
  IE4771_CH00250 [AIC25419.1]
GH8
  IE4771_CH01593 [AIC26737.1]
GH10
  IE4771_CH03479 [AIC28559.1]
GH13
  IE4771_CH02401 (Tres-1) [AIC27506.1]
  IE4771_CH03356 [AIC28438.1]
  IE4771_PD00282 [AIC30837.1]
  IE4771_CH00753 (AglA) [AIC25909.1]
  IE4771_CH03554 (Tres-2) [AIC28634.1]
  IE4771_CH03555 (fragment) [AIC28635.1]
  IE4771_PC00009 (TreY) [AIC30136.1]
GH15
  IE4771_PD00502 [AIC31057.1]
GH16
  IE4771_PE00186 [AIC31412.1]
GH19
  IE4771_CH01369 [AIC26515.1]
GH20
  IE4771_PC00368 [AIC30493.1]
  IE4771_CH04014 (fragment) [AIC29076.1]
GH23
  IE4771_CH03123 [AIC28213.1]
  IE4771_CH01873 [AIC26997.1]
  IE4771_CH01439 [AIC26584.1]
  IE4771_CH03128 [AIC28218.1]
GH25
  IE4771_CH02385 [AIC27490.1]
  IE4771_CH03132 [AIC28222.1]
  IE4771_CH01488 [AIC26632.1]
GH26
  IE4771_CH00078 [AIC25253.1]
GH28
  IE4771_PD00303 [AIC30858.1]
GH29
  IE4771_PD00311 [AIC30866.1]
  IE4771_PE00046 [AIC31272.1]
GH32
  IE4771_PD00040 [AIC30595.1]
  IE4771_PE00543 [AIC31766.1]
GH33
  neuraminidase [AIC31579.1]
GH38
  IE4771_PD00549 [AIC31103.1]
GH39
  IE4771_PE00054 [AIC31280.1]
GH42
  IE4771_CH02807 [AIC27905.1]
GH43+CBM91
  IE4771_CH02586 (XynB) [AIC27686.1]
GH51
  IE4771_PC00143 (AbfA) [AIC30268.1]
GH63
  IE4771_CH01128 [AIC26279.1]
GH77
  IE4771_PD00263 [AIC30818.1]
GH78
  IE4771_PE00042 [AIC31268.1]
GH88
  IE4771_PD00328 (UgL) [AIC30883.1]
GH91
  IE4771_PE00542 [AIC31765.1]
GH94
  IE4771_PC00370 [AIC30495.1]
GH102
  IE4771_CH00009 [AIC25192.1]
GH103
  IE4771_CH03876 [AIC28941.1]
  IE4771_CH04435 [AIC29480.1]
  IE4771_CH00138 [AIC25311.1]
  IE4771_CH03133 [AIC28223.1]
GH105
  IE4771_PD00304 [AIC30859.1]
GH127
  IE4771_CH04164 [AIC29213.1]
GH141
  IE4771_PE00395 [AIC31619.1]
GH144
  IE4771_CH04394 [AIC29440.1]
GH154
  IE4771_CH00081 [AIC25256.1]
  IE4771_PD00332 [AIC30887.1]
GH176
  IE4771_CH01315 [AIC26463.1]
GHnc
  IE4771_CH00618 [AIC25776.1]
  IE4771_CH00731 [AIC25887.1]
  IE4771_CH02750 [AIC27849.1]
  IE4771_CH02749 [AIC27848.1]
  IE4771_CH03498 [AIC28578.1]
GHnc+GH13
  IE4771_PD00283 (GlgE) [AIC30838.1]
GT1
  IE4771_PC00033 [AIC30160.1]
  IE4771_CH03493 (fragment) [AIC28573.1]
  IE4771_CH03494 (fragment) [AIC28574.1]
  IE4771_PC00035 [AIC30162.1]
GT2
  IE4771_CH01410 [AIC26556.1]
  IE4771_PE00392 [AIC31616.1]
  IE4771_CH03467 [AIC28547.1]
  IE4771_CH03487 [AIC28567.1]
  IE4771_CH03463 [AIC28543.1]
  IE4771_CH03488 [AIC28568.1]
  IE4771_CH03486 [AIC28566.1]
  IE4771_PC00311 [AIC30436.1]
  IE4771_PB00165 (NodC) [AIC29896.1]
  IE4771_CH00297 [AIC25464.1]
  IE4771_CH03489 [AIC28569.1]
  IE4771_CH00076 [AIC25251.1]
  IE4771_CH00655 [AIC25811.1]
  IE4771_CH00814 [AIC25969.1]
  IE4771_CH01591 [AIC26735.1]
  IE4771_CH02920 [AIC28015.1]
  IE4771_CH03465 [AIC28545.1]
  IE4771_CH03490 [AIC28570.1]
  IE4771_PE00184 [AIC31410.1]
GT2+CEnc
  IE4771_CH03464 [AIC28544.1]
GT4
  IE4771_CH03480 [AIC28560.1]
  IE4771_CH01314 [AIC26462.1]
  IE4771_PC00034 [AIC30161.1]
  IE4771_CH01608 [AIC26751.1]
  IE4771_CH03366 [AIC28448.1]
  IE4771_PE00391 [AIC31615.1]
  IE4771_CH03235 (LpcC) [AIC28321.1]
  IE4771_CH04383 [AIC29429.1]
  IE4771_PE00390 [AIC31614.1]
  IE4771_CH00812 [AIC25967.1]
  IE4771_CH04385 [AIC29431.1]
  IE4771_PC00051 [AIC30178.1]
  IE4771_PE00183 [AIC31409.1]
  IE4771_PE00176 [AIC31402.1]
  IE4771_PE00185 [AIC31411.1]
  IE4771_PE00382 [AIC31606.1]
GT4+GTnc
  IE4771_PE00178 [AIC31404.1]
GT5
  IE4771_CH03913 (GlgA) [AIC28976.1]
GT8
  IE4771_CH03759 [AIC28828.1]
  IE4771_CH03252 [AIC28337.1]
GT19
  IE4771_CH02056 (LpxB) [AIC27167.1]
GT20
  IE4771_CH00519 (OtsA) [AIC25680.1]
GT25
  IE4771_CH02908 [AIC28003.1]
GT26
  IE4771_CH00746 [AIC25902.1]
  IE4771_PE00397 [AIC31621.1]
GT28
  IE4771_CH03110 (MurG) [AIC28201.1]
GT30
  IE4771_CH00881 [AIC26035.1]
GT35
  IE4771_CH03910 (GlgP) [AIC28973.1]
GT41
  IE4771_CH00722 [AIC25878.1]
GT51
  IE4771_CH00163 [AIC25335.1]
  IE4771_PC00010 [AIC30137.1]
  IE4771_CH01346 [AIC26492.1]
  IE4771_CH01704 (MrcA) [AIC26840.1]
  IE4771_CH04348 (MtgA) [AIC29394.1]
  IE4771_CH01186 [AIC26337.1]
GT83
  IE4771_CH01411 [AIC26557.1]
  IE4771_CH01409 [AIC26555.1]
  IE4771_CH01408 [AIC26554.1]
GT84+GH189+GH94
  IE4771_CH04333 (NdvB) [AIC29379.1]
GT119
  IE4771_CH03111 (FtsW) [AIC28202.1]
GT121
  IE4771_PE00329 [AIC31553.1]
  IE4771_CH00825 [AIC25979.1]
GTnc
  IE4771_PD00638 [AIC31192.1]
  IE4771_CH00910 [AIC26064.1]
PL33
  IE4771_PD00325 [AIC30880.1]
PLnc
  IE4771_CH02002 [AIC27114.1]
CE4
  IE4771_PB00164 (NodB) [AIC29895.1]
  IE4771_CH03407 [AIC28489.1]
  IE4771_CH01520 (fragment) [AIC26664.1]
CE9
  IE4771_CH04373 (NagA) [AIC29419.1]
CE11
  IE4771_CH03101 (LpxC) [AIC28193.1]
CBM48+GH13
  IE4771_CH03915 (Glgx-1) [AIC28978.1]
  IE4771_PD00281 (Glgβ-2) [AIC30836.1]
  IE4771_PC00164 (Glgx-2) [AIC30289.1]
  IE4771_CH03911 (Glgβ-1) [AIC28974.1]
  IE4771_CH03551 [AIC28631.1]
  IE4771_PD00264 (TreZ) [AIC30819.1]
CBM50
  IE4771_CH01474 [AIC26619.1]
  IE4771_CH03869 [AIC28934.1]
CBM50+CBM50
  IE4771_CH01913 [AIC27034.1]